# epinephrine biosynthetic pathway

Organism: Heterocephalus glaber
Source: Rat Genome Database Pathway Ontology annotations
Evidence codes: ISO sequence orthology

Those metabolic reactions involved in the biosynthesis of epinephrine. Epinephrine is primarily synthesized in adrenal chromaffin cells in response to specific stresses that activate the sympatho-adreno-medullary system.

Genes annotated directly (6):
- Dbh (dopamine beta-hydroxylase): ISO PMID:19342614
- Qdpr (quinoid dihydropteridine reductase): ISO PMID:19342614
- Th (tyrosine hydroxylase): ISO PMID:19342614
- Slc18a2 (solute carrier family 18 member A2): ISO PMID:19903816
- Ddc (dopa decarboxylase): ISO PMID:19342614
- Pnmt (phenylethanolamine N-methyltransferase): ISO PMID:19342614; ISO PMID:7914070

Identifier: PW:0000803
Parent terms: is a epinephrine metabolic pathway; is a catecholamine biosynthetic pathway
